Organism: Mus musculus (translated from human by orthology)
Evidence: text mining, prediction, high-throughput screens or automatic expansion of pathway diagrams; not curated as such by hand

Text-mined or predicted regulation:
1. Transcription factors without a cited paper, each regulates transcription of [this gene product]: Cbx2, Eomes, Nanog, Pou5f1, Six2, Sox2 [ReMap, DoRothEA confidence D]; Ctcf, Egr1, Esr1, Foxa1, Gata2, Gata3, Hnf4a, Prdm14, Stat1, Tfap2c [PAZAR, DoRothEA confidence D]; E2f1 [HOCOMOCO, PAZAR, DoRothEA confidence C]; Mitf [ARACNe-GTEx, PAZAR, DoRothEA confidence D]

Target: Greb1l
Identifier: B9EJV3
Protein name: GREB1-like protein